Organism: Erwinia typographi. Proteins placed by automatic annotation (unreviewed entries).

Sub-pathway: S-methyl-5-thio-alpha-D-ribose 1-phosphate from S-methyl-5'-thioadenosine (hydrolase route)
Step 1 of 2: adenosylhomocysteine nucleosidase (EC 3.2.2.9); methylthioadenosine nucleosidase (EC 3.2.2.16). Genes: mtnN (NG99_21160, A0A0A3ZS50)
  S-methyl-5'-thioadenosine + H2O = 5-(methylsulfanyl)-D-ribose + adenine [RHEA:13617]
  S-adenosyl-L-homocysteine + H2O = S-(5-deoxy-D-ribos-5-yl)-L-homocysteine + adenine [RHEA:17805]
  5'-deoxyadenosine + H2O = 5-deoxy-D-ribose + adenine [RHEA:29859]
Step 2 of 2: S-methyl-5-thioribose kinase (EC 2.7.1.100). Genes: mtnK (NG99_24855, A0A0A3ZLN2)
  5-(methylsulfanyl)-D-ribose + ATP = 5-(methylsulfanyl)-alpha-D-ribose 1-phosphate + ADP + H(+) [RHEA:22312]

Sub-pathway: L-methionine from S-methyl-5-thio-alpha-D-ribose 1-phosphate
Step 1 of 6: S-methyl-5-thioribose-1-phosphate isomerase (EC 5.3.1.23). Genes: mtnA (NG99_24850, A0A0A3YIP4)
  5-(methylsulfanyl)-alpha-D-ribose 1-phosphate = 5-(methylsulfanyl)-D-ribulose 1-phosphate [RHEA:19989]
  5-deoxy-alpha-D-ribose 1-phosphate = 5-deoxy-D-ribulose 1-phosphate [RHEA:61296]
Step 2 of 6: methylthioribulose 1-phosphate dehydratase (EC 4.2.1.109). Genes: mtnB (NG99_24835, A0A0A3YMA3)
  5-(methylsulfanyl)-D-ribulose 1-phosphate = 5-methylsulfanyl-2,3-dioxopentyl phosphate + H2O [RHEA:15549]
Step 3 of 6: acireductone synthase (EC 3.1.3.77). Genes: mtnC (NG99_24840, A0A0A3YJ27)
  5-methylsulfanyl-2,3-dioxopentyl phosphate + H2O = 1,2-dihydroxy-5-(methylsulfanyl)pent-1-en-3-one + phosphate [RHEA:21700]
Step 5 of 6: acireductone dioxygenase (Ni(2+)-requiring) (EC 1.13.11.53); acireductone dioxygenase (Fe(2+)-requiring) (EC 1.13.11.54). Genes: mtnD (NG99_24845, A0A0A3YMT3)
  1,2-dihydroxy-5-(methylsulfanyl)pent-1-en-3-one + O2 = 3-(methylsulfanyl)propanoate + CO + formate + 2 H(+) [RHEA:14161]
  1,2-dihydroxy-5-(methylsulfanyl)pent-1-en-3-one + O2 = 4-methylsulfanyl-2-oxobutanoate + formate + 2 H(+) [RHEA:24504]

Pathway: L-methionine biosynthesis via salvage pathway (amino-acid biosynthesis) in Erwinia typographi.
